Glycerophospholipid metabolism in Anser cygnoides

Class: Membrane lipid metabolism. Proteins placed by automatic annotation (unreviewed entries).

Member: glycerone-phosphate O-acyltransferase (EC 2.3.1.42). Genes: ENSACDG00005009832.1 (A0A8B9IK20)
  dihydroxyacetone phosphate + an acyl-CoA = a 1-acylglycerone 3-phosphate + CoA [RHEA:17657]
  dihydroxyacetone phosphate + hexadecanoyl-CoA = 1-hexadecanoylglycerone 3-phosphate + CoA [RHEA:40715]
